Coenzyme metabolism > FMN/FAD biosynthesis > FAD synthetase (RibF)
Capsicum annuum, MapMan bin assignment (PLAZA 5.0)

Identifier: 7.10.11
Parent bin: Coenzyme metabolism > FMN/FAD biosynthesis

Genes assigned to this bin (1):
- CAN.G274.15
